A KEGG organism pathway
Organism: Ochrobactrum sp. MT180101 (Prokaryotes > Bacteria > Alphaproteobacteria > Ochrobactrum)
The steps and any description are KEGG's general ones. This genome's genes are matched to them by orthology.

Reactions:
* 4-Maleylacetoacetate <=> 4-Fumarylacetoacetate (R03181, EC 5.2.1.2). Catalysed by maleylacetoacetate isomerase: maiA (HGK82_23580).
* Lactoyl-CoA => (S)-Lactate. Lactoyl-CoA + Acetate <=> (S)-Lactate + Acetyl-CoA (R05508, EC 2.8.3.1). Catalysed by propionate CoA-transferase: HGK82_11620.
* Acrylamide => Acrylic acid. Acrylic acid + Ammonia <=> Acrylamide + H2O (R05551, EC 3.5.1.4). Catalysed by amidase: HGK82_14410, HGK82_19030.
* 3-Vinylcatechol => 2-Hydroxy-6-oxoocta-2,4,7-trienoate. 3-Vinylcatechol + Oxygen <=> 2-Hydroxy-6-oxoocta-2,4,7-trienoate (R05404, EC 1.13.11.2). Catalysed by catechol 2,3-dioxygenase: HGK82_04245.
* 2-Phenylacetamide => Phenylacetic acid. 2-Phenylacetamide + H2O <=> Phenylacetic acid + Ammonia (R02540, EC 3.5.1.4). Catalysed by amidase: HGK82_14410, HGK82_19030.

This pathway is Styrene degradation - Ochrobactrum sp. MT180101.
KEGG pathway ocr00643
Class: Metabolism > Xenobiotics biodegradation and metabolism
